# Coenzyme metabolism > thiamine pyrophosphate biosynthesis > thiazole biosynthesis

Organism: Cenchrus purpureus
Source: MapMan bin assignment (PLAZA 5.0)

Coenzyme metabolism > thiamine pyrophosphate biosynthesis > thiazole biosynthesis > biosynthetic protein (Thi4) (6):
- GWHGAORA006802
- GWHGAORA006869
- GWHGAORA029321
- GWHGAORA048835
- GWHGAORA048877
- GWHGAORA057160

Coenzyme metabolism > thiamine pyrophosphate biosynthesis > thiazole biosynthesis > hydoxyethylthiazole kinase (1):
GWHGAORA032766

Identifier: 7.2.2
Parent bin: Coenzyme metabolism > thiamine pyrophosphate biosynthesis
Child terms with annotated genes: Coenzyme metabolism > thiamine pyrophosphate biosynthesis > thiazole biosynthesis > biosynthetic protein (Thi4) (6); Coenzyme metabolism > thiamine pyrophosphate biosynthesis > thiazole biosynthesis > hydoxyethylthiazole kinase (1)
